# Bacterial secretion system - Shewanella livingstonensis
KEGG pathway slj03070
Organism: Shewanella livingstonensis (Prokaryotes > Bacteria > other Gammaproteobacteria > Shewanella)
Genes are placed on KEGG's reference pathway by orthology. The organism may not use every step.
Class: Environmental Information Processing > Membrane transport

[Genes]
* EGC82_03190: TolC family protein [K12340]
* tolC (EGC82_19000): outer membrane channel protein TolC [K12340]
* gspD (EGC82_01675): type II secretion system protein GspD [K02453]
* gspC (EGC82_01670): type II secretion system protein GspC [K02452]
* gspF (EGC82_01685): type II secretion system protein GspF [K02455]
* gspG (EGC82_01690): type II secretion system protein GspG [K02456]
* gspH (EGC82_01695): type II secretion system protein GspH [K02457]
* gspI (EGC82_01700): type II secretion system protein GspI [K02458]
* gspJ (EGC82_01705): type II secretion system protein GspJ [K02459]
* EGC82_01710: general secretion pathway protein GspK [K02460]
* gspL (EGC82_01715): type II secretion system protein GspL [K02461]
* EGC82_01720: type II secretion system protein M [K02462]
* gspE (EGC82_01680): type II secretion system protein GspE [K02454; EC 7.4.2.8]
* secD (EGC82_06580): protein translocase subunit SecD [K03072]
* secD (EGC82_15330): protein translocase subunit SecD [K03072]
* secF (EGC82_06585): protein translocase subunit SecF [K03074]
* secF (EGC82_15325): protein translocase subunit SecF [K03074]
* secE (EGC82_01865): preprotein translocase subunit SecE [K03073]
* secG (EGC82_06620): preprotein translocase subunit SecG [K03075]
* secY (EGC82_02030): preprotein translocase subunit SecY [K03076]
* yajC (EGC82_15335): preprotein translocase subunit YajC [K03210]
* yidC (EGC82_01100): membrane protein insertase YidC [K03217]
* secA (EGC82_02835): preprotein translocase subunit SecA [K03070; EC 7.4.2.8]
* ftsY (EGC82_21105): signal recognition particle-docking protein FtsY [K03110]
* secB (EGC82_00790): protein-export chaperone SecB [K03071]
* EGC82_16780: signal recognition particle protein [K03106; EC 3.6.5.4]
* tatA (EGC82_03875): Sec-independent protein translocase subunit TatA [K03116]
* tatB (EGC82_03870): Sec-independent protein translocase subunit TatB [K03117]
* tatC (EGC82_03865): twin-arginine translocase subunit TatC [K03118]
